A KEGG organism pathway
Organism: Thermobispora bispora (Prokaryotes > Bacteria > Actinomycetota > Thermobispora)
Projected from a reference pathway through KEGG orthologs, so not all of it need apply to this organism.

Reactions
Cholesterol => Cholest-4-en-3-one. Cholesterol + Oxygen <=> Cholest-4-en-3-one + Hydrogen peroxide (R01459, EC 1.1.3.6). Catalysed by cholesterol oxidase: Tbis_0628.
3-Hydroxy-9,10-secoandrosta-1,3,5(10)-triene-9,17-dione => 3,4-Dihydroxy-9,10-secoandrosta-1,3,5(10)-triene-9,17-dione. 3-Hydroxy-9,10-secoandrosta-1,3,5(10)-triene-9,17-dione + Reduced FMN + Oxygen <=> 3,4-Dihydroxy-9,10-secoandrosta-1,3,5(10)-triene-9,17-dione + FMN + H2O (R09819, EC 1.14.14.12). Catalysed by 3-hydroxy-9,10-secoandrosta-1,3,5(10)-triene-9,17-dione monooxygenase: Tbis_1633; 3-hydroxy-9,10-secoandrosta-1,3,5(10)-triene-9,17-dione monooxygenase reductase component: Tbis_1628.
3-[(3aS,4S,5R,7aS)-5-Hydroxy-7a-methyl-1-oxooctahydro-1H-inden-4-yl]-3-oxopropanoyl-CoA => Acetyl-CoA + (3aS,4S,5R,7aS)-5-Hydroxy-7a-methyl-1-oxooctahydro-1H-indene-4-carboxyl-CoA. 3-[(3aS,4S,5R,7aS)-5-Hydroxy-7a-methyl-1-oxooctahydro-1H-inden-4-yl]-3-oxopropanoyl-CoA + CoA <=> (3aS,4S,5R,7aS)-5-Hydroxy-7a-methyl-1-oxooctahydro-1H-indene-4-carboxyl-CoA + Acetyl-CoA (R13479, EC 2.3.1.16). Catalysed by acetyl-CoA acyltransferase: Tbis_2267.
9-Carboxy-6-methyl-3,7-dioxononanoyl-CoA => Acetyl-CoA + 7-Carboxy-4-methyl-5-oxoheptanoyl-CoA. 9-Carboxy-6-methyl-3,7-dioxononanoyl-CoA + CoA <=> 7-Carboxy-4-methyl-5-oxoheptanoyl-CoA + Acetyl-CoA (R13483, EC 2.3.1.16). Catalysed by acetyl-CoA acyltransferase: Tbis_2267.
(25R)-3-Oxocholest-4-en-26-oyl-CoA <=> (25S)-3-Oxocholest-4-en-26-oyl-CoA (R13462, EC 5.1.99.4). Catalysed by alpha-methylacyl-CoA racemase: Tbis_2089.
3,24-Dioxocholest-4-en-26-oyl-CoA => Propanoyl-CoA + 3-Oxochol-4-en-24-oyl-CoA. 3,24-Dioxocholest-4-en-26-oyl-CoA + CoA <=> 3-Oxochol-4-en-24-oyl-CoA + Propanoyl-CoA (R13467, EC 2.3.1.16). Catalysed by acetyl-CoA acyltransferase: Tbis_2267.
3,22-Dioxochol-4-en-24-oyl-CoA => Acetyl-CoA + 3-Oxopregnene-20-carboxyl-CoA. 3,22-Dioxochol-4-en-24-oyl-CoA + CoA <=> 3-Oxopregnene-20-carboxyl-CoA + Acetyl-CoA (R13471, EC 2.3.1.16). Catalysed by acetyl-CoA acyltransferase: Tbis_2267.

This pathway is Steroid degradation - Thermobispora bispora.
KEGG pathway tbi00984
Class: Metabolism > Xenobiotics biodegradation and metabolism
